# Coenzyme metabolism > tetrapyrrol biosynthesis > protoporphyrin IX formation > uroporphyrinogen III decarboxylase

Organism: Panicum hallii
Source: MapMan bin assignment (PLAZA 5.0)

Genes assigned to this bin (2):
- Pahal.5G239300
- Pahal.9G474500

Identifier: 7.12.4.1
Parent bin: Coenzyme metabolism > tetrapyrrol biosynthesis > protoporphyrin IX formation
